Organism: Klebsiella pneumoniae subsp. pneumoniae HS11286. Proteins placed by automatic annotation (unreviewed entries).

Sub-pathway: agmatine from L-arginine
Step 1 of 1: arginine decarboxylase (EC 4.1.1.19). Genes: speA (KPHS_44420, A0A0H3GT44)
  L-arginine + H(+) = agmatine + CO2 [RHEA:17641]

Pathway: agmatine biosynthesis (amine and polyamine biosynthesis) in Klebsiella pneumoniae subsp. pneumoniae HS11286.
